Pentose phosphate pathway - Paramormyrops kingsleyae
KEGG pathway pki00030
Organism: Paramormyrops kingsleyae (Eukaryotes > Animals > Fishes > other Teleostei)
Projected from a reference pathway through KEGG orthologs, so not all of it need apply to this organism.
Class: Metabolism > Carbohydrate metabolism

The pentose phosphate pathway is a process of glucose turnover that produces NADPH as reducing equivalents and pentoses as essential parts of nucleotides. There are two different phases in the pathway. One is irreversible oxidative phase in which glucose-6P is converted to ribulose-5P by oxidative decarboxylation, and NADPH is generated. The other is reversible non-oxidative phase in which phosphorylated sugars are interconverted to generate xylulose-5P, ribulose-5P, and ribose-5P. Phosphoribosyl pyrophosphate (PRPP) formed from ribose-5P is an activated compound used in the biosynthesis of histidine and purine/pyrimidine nucleotides. This pathway map also shows the Entner-Doudoroff pathway where 6-P-gluconate is dehydrated and then cleaved into pyruvate and glyceraldehyde-3P.

Pentose phosphate pathway (Pentose phosphate cycle) (module M00004, complete in this genome):
1) beta-D-Glucose 6-phosphate => D-Glucono-1,5-lactone 6-phosphate. beta-D-Glucose 6-phosphate + NADP+ <=> D-Glucono-1,5-lactone 6-phosphate + NADPH + H+ (R02736, EC 1.1.1.363, 1.1.1.49). Catalysed by hexose-6-phosphate dehydrogenase: h6pd (111852979).
2) D-Glucono-1,5-lactone 6-phosphate => 6-Phospho-D-gluconate. D-Glucono-1,5-lactone 6-phosphate + H2O <=> 6-Phospho-D-gluconate (R02035, EC 3.1.1.31). Catalysed by 6-phosphogluconolactonase: pgls (111849234); hexose-6-phosphate dehydrogenase: h6pd.
3) 6-Phospho-D-gluconate => D-Ribulose 5-phosphate. 6-Phospho-D-gluconate + NADP+ <=> D-Ribulose 5-phosphate + CO2 + NADPH + H+ (R01528, EC 1.1.1.44). Catalysed by 6-phosphogluconate dehydrogenase: pgd (111834417). Alternatively: 6-Phospho-D-gluconate + NAD+ <=> D-Ribulose 5-phosphate + CO2 + NADH + H+ (R10221, EC 1.1.1.343). Catalysed by 6-phosphogluconate dehydrogenase: pgd.
4) D-Ribulose 5-phosphate <=> D-Xylulose 5-phosphate (R01529, EC 5.1.3.1). Catalysed by ribulose-phosphate 3-epimerase: rpe (111852064).
5) From the product of step 3: D-Ribulose 5-phosphate <=> D-Ribose 5-phosphate. D-Ribose 5-phosphate <=> D-Ribulose 5-phosphate (R01056, EC 5.3.1.6). Catalysed by ribose 5-phosphate isomerase A: rpia (111844233).
6) D-Ribose 5-phosphate + D-Xylulose 5-phosphate <=> Sedoheptulose 7-phosphate + D-Glyceraldehyde 3-phosphate. Sedoheptulose 7-phosphate + D-Glyceraldehyde 3-phosphate <=> D-Ribose 5-phosphate + D-Xylulose 5-phosphate (R01641, EC 2.2.1.1). Catalysed by transketolase: tkta (111833384), 111842314, tktb (111856963).
7) Sedoheptulose 7-phosphate + D-Glyceraldehyde 3-phosphate <=> D-Erythrose 4-phosphate + D-Fructose 6-phosphate (R08575, EC 2.2.1.2). Catalysed by transaldolase: taldo1 (111847964).
8) D-Erythrose 4-phosphate + D-Xylulose 5-phosphate <=> D-Fructose 6-phosphate + D-Glyceraldehyde 3-phosphate. D-Fructose 6-phosphate + D-Glyceraldehyde 3-phosphate <=> D-Erythrose 4-phosphate + D-Xylulose 5-phosphate (R01067, EC 2.2.1.1). Catalysed by transketolase: tkta, 111842314, tktb.
9) D-Fructose 6-phosphate <=> alpha-D-Glucose 6-phosphate. alpha-D-Glucose 6-phosphate <=> D-Fructose 6-phosphate (R13199, EC 5.3.1.9). Catalysed by glucose-6-phosphate isomerase: 111848195, 111861206.
10) alpha-D-Glucose 6-phosphate <=> beta-D-Glucose 6-phosphate (R02739, EC 5.3.1.9). Catalysed by glucose-6-phosphate isomerase: 111848195, 111861206.

Further reactions:
  D-Fructose 6-phosphate => D-Fructose 1,6-bisphosphate. ATP + D-Fructose 6-phosphate <=> ADP + D-Fructose 1,6-bisphosphate (R00756, EC 2.7.1.11). Catalysed by 6-phosphofructokinase 1: pfkp (111840201), 111840734, pfkla (111858315), pfkmb (111858760).
  D-Fructose 1,6-bisphosphate <=> D-Glyceraldehyde 3-phosphate. D-Fructose 1,6-bisphosphate <=> Glycerone phosphate + D-Glyceraldehyde 3-phosphate (R01068, EC 4.1.2.13). Catalysed by fructose-bisphosphate aldolase, class I: aldocb (111833070), 111833758, 111835819, aldob (111836286), aldoca (111847195).
  D-Ribose 5-phosphate <=> 5-Phospho-alpha-D-ribose 1-diphosphate. ATP + D-Ribose 5-phosphate <=> AMP + 5-Phospho-alpha-D-ribose 1-diphosphate (R01049, EC 2.7.6.1). Catalysed by ribose-phosphate pyrophosphokinase: prps1b (111846363), 111846865.
  D-Fructose 1,6-bisphosphate => D-Fructose 6-phosphate. D-Fructose 1,6-bisphosphate + H2O <=> D-Fructose 6-phosphate + Orthophosphate (R00762, EC 3.1.3.11). Catalysed by fructose-1,6-bisphosphatase I: 111847095, fbp2 (111848550).
  alpha-D-Glucose 6-phosphate <=> beta-D-Fructose 6-phosphate (R02740, EC 5.3.1.9). Catalysed by glucose-6-phosphate isomerase: 111848195, 111861206.
  D-Gluconic acid => 6-Phospho-D-gluconate. ATP + D-Gluconic acid <=> ADP + 6-Phospho-D-gluconate (R01737, EC 2.7.1.12). Catalysed by gluconokinase: idnk (111839236).
  D-Glycerate => 2-Phospho-D-glycerate. D-Glycerate + ATP <=> 2-Phospho-D-glycerate + ADP (R08572, EC 2.7.1.165). Catalysed by glycerate 2-kinase: glyctk (111855842).
  D-Glucono-1,5-lactone => D-Gluconic acid. D-Glucono-1,5-lactone + H2O <=> D-Gluconic acid (R01519, EC 3.1.1.17). Catalysed by gluconolactonase: rgn (111838244).
  D-Ribose <=> D-Ribose 5-phosphate. ATP + D-Ribose <=> ADP + D-Ribose 5-phosphate (R01051, EC 2.7.1.15). Catalysed by ribokinase: rbks (111834245).
  alpha-D-Ribose 1-phosphate <=> D-Ribose 5-phosphate (R01057, EC 5.4.2.2, 5.4.2.7). Catalysed by phosphoglucomutase: pgm1 (111834826); phosphoglucomutase / phosphopentomutase: pgm2 (111853060).
  Sedoheptulose => Sedoheptulose 7-phosphate. ATP + Sedoheptulose <=> ADP + Sedoheptulose 7-phosphate (R01844, EC 2.7.1.14). Catalysed by sedoheptulokinase: shpk (111854770).
  2-Deoxy-D-ribose 1-phosphate <=> 2-Deoxy-D-ribose 5-phosphate (R02749, EC 5.4.2.7). Catalysed by phosphoglucomutase / phosphopentomutase: pgm2.
  2-Deoxy-D-ribose 5-phosphate <=> D-Glyceraldehyde 3-phosphate. 2-Deoxy-D-ribose 5-phosphate <=> D-Glyceraldehyde 3-phosphate + Acetaldehyde (R01066, EC 4.1.2.4). Catalysed by deoxyribose-phosphate aldolase: dera (111851153).
  Deoxyribose <=> 2-Deoxy-D-ribose 5-phosphate. 2-Deoxy-D-ribose 5-phosphate + ADP <=> Deoxyribose + ATP (R02750, EC 2.7.1.15). Catalysed by ribokinase: rbks.

Modules complete in this genome:
  Pentose phosphate pathway (Pentose phosphate cycle) (M00004)
  PRPP biosynthesis, ribose-5P => PRPP (M00005)
  Pentose phosphate pathway, oxidative phase, glucose-6P => ribulose-5P (M00006)
  Pentose phosphate pathway, non-oxidative phase, fructose-6P => ribose-5P (M00007)
